One subsystem of Gut microbiome atlas model msp_0958, a genome-scale metabolic model of unclassified Flavonifractor (metagenomic species pangenome msp_0958): 6 reactions.
The model file names no subsystems; reactions are grouped by the subsystem or pathway that their identifiers have in BiGG, VMH, KEGG or MetaCyc, so a group may be only a fragment of its pathway.

- ATP + PRPP → PPi + Phosphoribosyl-ATP in the cytosol. 1-(5-Phospho-D-ribosyl)-ATP:pyrophosphate phosphoribosyl-transferase (EC 2.4.2.17), no gene assigned.
- H2O + 4-Imidazolone-5-propanoate → N-Formimino-L-glutamate in the cytosol. 4-imidazolone-5-propanoate amidohydrolase (EC 3.5.2.7), no gene assigned.
- H2O + L-histidinol-phosphate → Phosphate + H+ + L-Histidinol in the cytosol. L-Histidinol-phosphate phosphohydrolase (EC 3.1.3.15), no gene assigned.
- 2-Oxoglutarate + L-histidinol-phosphate ⇌ L-Glutamate + imidazole acetol-phosphate in the cytosol. 5-Amino-2-oxopentanoate:2-oxoglutarate aminotransferase (EC 2.6.1.9), no gene assigned.
- D-erythro-imidazol-glycerol-phosphate → H2O + imidazole acetol-phosphate in the cytosol. D-erythro-1-(Imidazol-4-yl)glycerol 3-phosphate hydro-lyase (EC 4.2.1.19), no gene assigned.
- H2O + NAD + Imidazole acetaldehyde → NADH + 2 H+ + 4-Imidazoleacetate in the cytosol. Imidazole acetaldehyde:NAD+ oxidoreductase (EC 1.2.1.3), no gene assigned.

Subsystem: Histidine metabolism